Fatty Acid Metabolism in Tatumella citrea DSM 13699
Subsystem of EMBL GEMs Tatumella citrea DSM 13699, a genome-scale metabolic model of Tatumella citrea DSM 13699. It holds 5 reactions and 5 genes.
The model file names no subsystems; reactions are grouped by the subsystem or pathway that their identifiers have in BiGG, VMH, KEGG or MetaCyc, so a group may be only a fragment of its pathway.

reaction | equation | compartment | EC | gene rule | PMID
Fatty acid oxidation (tetradecanoate) | ATP + 7 CoA + 6 FAD + 6 H2O + 6 NAD+ + Tetradecanoate (n-C14:0) -> 7 Acetyl-CoA + AMP + 6 FADH2 + 6 H+ + 6 NADH + Diphosphate | cytosol | - | WP_087488534.1 and WP_087489399.1 and WP_087489897.1 and WP_087489898.1 | -
Fatty acid oxidation (n-C16:0) | ATP + 8 CoA + 7 FAD + 7 H2O + Hexadecanoate (n-C16:0) + 7 NAD+ -> 8 Acetyl-CoA + AMP + 7 FADH2 + 7 H+ + 7 NADH + Diphosphate | cytosol | - | WP_087488534.1 and WP_087489399.1 and WP_087489897.1 and WP_087489898.1 | -
Fatty acid oxidation (octadecanoate) | ATP + 9 CoA + 8 FAD + 8 H2O + 8 NAD+ + Octadecanoate (n-C18:0) -> 9 Acetyl-CoA + AMP + 8 FADH2 + 8 H+ + 8 NADH + Diphosphate | cytosol | - | WP_087488534.1 and WP_087489399.1 and WP_087489897.1 and WP_087489898.1 | -
FAS200 | 3 H+ + Malonyl-CoA + 2 NADPH + Octadecanoate (n-C18:0) -> CO2 + CoA + H2O + 2 NADP+ + Arachidic acid | cytosol | - | - | -
PLCD | H2O + Phosphatidyl 1D myo inositol -> 1,2-Diacyl-sn-glycerol (dihexadecanoyl, n-C16:0) + H+ + 1D-myo-Inositol 1-phosphate | cytosol | - | WP_087487977.1 | -

Genes: WP_087488534.1, WP_087489399.1, WP_087489897.1, WP_087489898.1, WP_087487977.1